Regulon: Manes.04G133100 targets
Species: Manihot esculenta
Database: PlantRegMap
Method: promoter motif matches that lie in conserved elements or pass the FunTFBS conservation filter

Targets with a functional binding site (FunTFBS) (2):
Manes.01G071300, Manes.14G013500

Targets with a motif in a conserved element (45):
Manes.10G143200, Manes.15G173800, Manes.17G113500, Manes.06G069300, Manes.07G122100, Manes.13G023500, Manes.17G097100, Manes.12G103400, Manes.02G084600, Manes.04G007200, Manes.09G031300, Manes.06G037500, Manes.10G039400, Manes.09G114600, Manes.12G110100, Manes.15G091000, Manes.09G185100, Manes.13G123700, Manes.14G040400, Manes.09G074700, Manes.13G112800, Manes.02G001700, Manes.10G121300, Manes.01G264900, Manes.05G012100,
Manes.08G174400, Manes.01G215300, Manes.11G046600, Manes.04G131000, Manes.09G056600, Manes.07G005800, Manes.08G006700, Manes.08G007400, Manes.10G027500, Manes.16G054900, Manes.03G158300, Manes.06G048000, Manes.11G015300, Manes.03G141800, Manes.02G188500, Manes.01G127700, Manes.11G025200, Manes.02G160500, Manes.01G112500, Manes.08G054700
